Organism: Aegilops tauschii
Source: MapMan bin assignment (PLAZA 5.0)

Genes assigned to this bin (1):
- AET7Gv20758200

MapMan bin: Protein translocation > peroxisome > importomer translocation system > receptor polyubiquitination system > component Pex2
Identifier: 23.4.1.4.1
Parent bin: Protein translocation > peroxisome > importomer translocation system > receptor polyubiquitination system
